Organism: Saccharomyces cerevisiae S288C
Source: YeastCyc 27.5
This pathway was predicted computationally in this organism.

Reactions in order:
1. D-ribose 5-phosphate + ATP => H+ + 5-phospho-α-D-ribose 1-diphosphate + AMP (EC 2.7.6.1)
   enzyme: ribose-phosphate pyrophosphokinase, gene not recorded; evidence: experimental, PMID 15280369
   enzyme: phosphoribosylpyrophosphate synthetase, gene not recorded; evidence: experimental, PMID 15280369
   enzyme: ribose phosphate diphosphokinase, gene not recorded; evidence: experimental, PMID 15280369

Genes (5): PRS4, PRS2, PRS3, PRS1, PRS5

Pathway name: PRPP biosynthesis

Identifier: PWY0-662
Synonyms: 5-phosphoribosyl 1-pyrophosphate biosynthesis
Pathway class: Sugar Phosphate Biosynthesis
Linked pathways: 5-phospho-α-D-ribose 1-diphosphate -> 5-aminoimidazole ribonucleotide biosynthesis I; D-ribose 5-phosphate -> pentose phosphate pathway (non-oxidative branch)
Evidence: computational
